Oxidoreductases: acting on the CH-NH2 group of donors (EC 1.4) in the metabolic network rhea_MYCS2 of Mycolicibacterium smegmatis (strain ATCC 700084 / mc(2)155) (Mycobacterium smegmatis)

- pyridoxal 5'-phosphate synthase: pyridoxal 5'-phosphate + H2O2 <=> pyridoxine 5'-phosphate + O2 [generic compartment 1]. Genes: MSMEG_5675. EC 1.4.3.5
- pyridoxal 5'-phosphate synthase: pyridoxal 5'-phosphate + NH4(+) + H2O2 <=> pyridoxamine 5'-phosphate + O2 + H2O [generic compartment 1]. Genes: MSMEG_5675. EC 1.4.3.5
- glutamate dehydrogenase: NADH + 2-oxoglutarate + H(+) + NH4(+) <=> NAD(+) + L-glutamate + H2O [generic compartment 1]. Genes: MSMEG_4699. EC 1.4.1.2
- alanine dehydrogenase: L-alanine + NAD(+) + H2O <=> NADH + H(+) + pyruvate + NH4(+) [generic compartment 1]. Genes: MSMEG_2659. EC 1.4.1.1
- pre-mycofactocin synthase: pre-mycofactocin + NH4(+) + H2O2 <=> 3-amino-5-[(4-hydroxyphenyl)methyl]-4,4-dimethyl-2-pyrrolidin-2-one + O2 + H2O [generic compartment 1]. Genes: MSMEG_1424. EC 1.4.3.26
